Membrane bioenergetics in Novosphingobium barchaimii LL02
Subsystem of EMBL GEMs Novosphingobium barchaimii LL02, a genome-scale metabolic model of Novosphingobium barchaimii LL02. It holds 3 reactions and 1 gene.
The model file names no subsystems; reactions are grouped by the subsystem or pathway that their identifiers have in BiGG, VMH, KEGG or MetaCyc, so a group may be only a fragment of its pathway.

reaction | equation | compartment | EC | gene rule | PMID
FMN reductase  NADPH dependent | FMN + H+ + Nicotinamide adenine dinucleotide phosphate - reduced -> Nicotinamide adenine dinucleotide phosphate + Flavin mononucleotide reduced | cytosol | - | - | -
NADH dehydrogenase  Menaquinone 7  no proton | H+ + Nicotinamide adenine dinucleotide - reduced + Menaquinone 7 -> Nicotinamide adenine dinucleotide + Menaquinol 7 | cytosol | - | WP_059151170.1 | -
Nitrate reductase | 2 H+ [cytosol] + Nitrate [cytosol] + Menaquinol 7 [cytosol] -> H2O [cytosol] + Nitrite [cytosol] + 2 H+ [extracellular space] + Menaquinone 7 [cytosol] | several | - | - | -